Fatty acid biosynthesis in Kaistella flava (ex Peng et al. 2021)

Class: Lipid metabolism. Proteins placed by automatic annotation (unreviewed entries).

Member: beta-ketoacyl-[acyl-carrier-protein] synthase III (EC 2.3.1.180). Genes: fabH (Q73A0000_02975, A0A7M2Y6V1)
  malonyl-[ACP] + acetyl-CoA + H(+) = 3-oxobutanoyl-[ACP] + CO2 + CoA [RHEA:12080]
Member: 3-oxoacyl-[acyl-carrier-protein] reductase (EC 1.1.1.100). Genes: fabG (Q73A0000_12480, A0A7M2YAI5)
  a (3R)-hydroxyacyl-[ACP] + NADP(+) = a 3-oxoacyl-[ACP] + NADPH + H(+) [RHEA:17397]
Member: beta-ketoacyl-[acyl-carrier-protein] synthase I (EC 2.3.1.41); beta-ketoacyl-[acyl-carrier-protein] synthase II (EC 2.3.1.179). Genes: fabF (Q73A0000_14070, A0A7M2YAW1)
  a fatty acyl-[ACP] + malonyl-[ACP] + H(+) = a 3-oxoacyl-[ACP] + holo-[ACP] + CO2 [RHEA:22836]
  (9Z)-hexadecenoyl-[ACP] + malonyl-[ACP] + H(+) = 3-oxo-(11Z)-octadecenoyl-[ACP] + holo-[ACP] + CO2 [RHEA:55040]
Other members. Genes: acpP (Q73A0000_14075, A0A7M2YAV4), accB (Q73A0000_15015, A0A7M2YBR7)
